N-acetylmuramate degradation in Vibrio chagasii

Class: Amino-sugar metabolism. Proteins placed by automatic annotation (unreviewed entries).

Member: N-acetylmuramic acid 6-phosphate etherase (EC 4.2.1.126). Genes: murQ (BTO10_09245, A0A2S7VBZ4)
  N-acetyl-D-muramate 6-phosphate + H2O = N-acetyl-D-glucosamine 6-phosphate + (R)-lactate [RHEA:26410]
